Organism: Ehrlichia chaffeensis str. Arkansas. Proteins placed by automatic annotation (unreviewed entries).

Sub-pathway: AMP from ADP
Step 1 of 1: adenylate kinase (EC 2.7.4.3). Genes: adk (ECH_0429, Q2GH36)
  AMP + ATP = 2 ADP [RHEA:12973]

Pathway: AMP biosynthesis via salvage pathway (purine metabolism) in Ehrlichia chaffeensis str. Arkansas.
